Organism: Caballeronia hypogeia. Proteins placed by automatic annotation (unreviewed entries).

Member: 3-hydroxyisobutyrate dehydrogenase (EC 1.1.1.31). Genes: AWB79_02364 (A0A158AHA0)
  3-hydroxy-2-methylpropanoate + NAD(+) = 2-methyl-3-oxopropanoate + NADH + H(+) [RHEA:17681]

Pathway: L-valine degradation (amino-acid degradation) in Caballeronia hypogeia.
